Peptidoglycan biosynthesis in Photorhabdus luminescens subsp. laumondii (strain TT01)
Subsystem of Path2Models BMID000000141690, a genome-scale metabolic model of Photorhabdus luminescens subsp. laumondii (strain TT01). It holds 14 reactions and 10 genes.
The model assigns no subsystems; reactions are grouped by the KEGG pathway of their KEGG reaction, so a group may be only a fragment of its pathway. Arrows are two-way because the pipeline did not curate directions.

1. UDP-N-acetylmuramoyl-L-alanyl-D-glutamyl-meso-2,6-diaminoheptanedioate:D-alanyl-D-alanine ligase(ADP-forming) (MNXR5251_i), EC 6.3.2.10, 6.3.2.15
   H(+) + UDP-N-acetylmuramoyl-L-alanyl-D-glutamyl-6-carboxy-L-lysyl-D-alanyl-D-alanine + ADP + phosphate ⇌ UDP-N-acetylmuramoyl-L-alanyl-D-gamma-glutamyl-meso-2,6-diaminoheptanedioate(4-) + ATP + D-alanyl-D-alanine  (intracellular)
   Genes: plu3658
   KEGG R04617

2. D-alanine:D-alanine ligase (ADP-forming) (MNXR614_i), EC 6.3.2.4
   H(+) + D-alanyl-D-alanine + ADP + phosphate ⇌ 2 D-alanine zwitterion + ATP  (intracellular)
   Genes: plu3652
   KEGG R01150

3. UDP-N-acetylmuramoyl-L-alanyl-D-glutamyl-L-lysine:alanyl-D-alanine ligase (ADP-forming) (MNXR56012_i), EC 6.3.2.10
   H(+) + ADP + UDP-N-acetyl-alpha-D-muramoyl-L-alanyl-gamma-D-glutamyl-L-lysyl-D-alanyl-D-alanine + phosphate ⇌ ATP + D-alanyl-D-alanine + UDP-N-acetylmuramoyl-L-alanyl-D-gamma-glutamyl-L-lysine(3-)  (intracellular)
   Genes: plu3658
   KEGG R04573

4. UDP-N-acetylmuramoyl-L-alanyl-D-glutamate:(L)-meso-2,6-diaminoheptanedioate gamma-ligase (ADP-forming) (MNXR5186_i), EC 6.3.2.13
   H(+) + UDP-N-acetylmuramoyl-L-alanyl-D-gamma-glutamyl-meso-2,6-diaminoheptanedioate(4-) + ADP + phosphate ⇌ ATP + meso-2,6-diaminopimelic acid dizwitterion + UDP-N-acetylmuramoyl-L-alanyl-D-glutamate(4-)  (intracellular)
   Genes: plu3659
   KEGG R02788

5. UDP-N-acetylmuramoyl-L-alanine:D-glutamate ligase(ADP-forming) (MNXR5205_i), EC 6.3.2.9
   H(+) + ADP + phosphate + UDP-N-acetylmuramoyl-L-alanyl-D-glutamate(4-) ⇌ UDP-N-acetylmuramoyl-L-alaninate(3-) + ATP + D-glutamate  (intracellular)
   Genes: plu3656
   KEGG R02783

6. UDP-N-acetylmuramate:L-alanine ligase (ADP-forming) (MNXR55986_i), EC 6.3.2.8
   H(+) + UDP-N-acetylmuramoyl-L-alaninate(3-) + ADP + phosphate ⇌ ATP + L-alanine zwitterion + UDP-N-acetyl-alpha-D-muramate  (intracellular)
   Genes: plu3653
   KEGG R03193

7. UDP-N-acetylmuramate:NADP+ oxidoreductase (MNXR56251_i), EC 1.1.1.158
   H(+) + NADH(2-) + UDP-N-acetyl-3-O-(1-carboxylatovinyl)-alpha-D-glucosamine ⇌ UDP-N-acetyl-alpha-D-muramate + NAD(+)  (intracellular)
   Genes: plu4733
   KEGG R03191

8. UDP-N-acetylmuramate:NADP+ oxidoreductase (MNXR55988_i), EC 1.1.1.158
   H(+) + UDP-N-acetyl-3-O-(1-carboxylatovinyl)-alpha-D-glucosamine + NADPH ⇌ NADP(+) + UDP-N-acetyl-alpha-D-muramate  (intracellular)
   Genes: plu4733
   KEGG R03192

9. undecaprenyl-diphosphate phosphohydrolase (MNXR56541_i), EC 3.6.1.27
   H2O + Undecaprenyl diphosphate ⇌ H(+) + ditrans,octacis-undecaprenyl phosphate + phosphate  (intracellular)
   Genes: plu3973
   KEGG R05627

10. UDPMurAc(oyl-L-Ala-D-gamma-Glu-L-Lys-D-Ala-D-Ala):undecaprenyl-phosphate phospho-N-acetylmuramoyl-pentapeptide-transferase (MNXR59903_i), EC 2.7.8.13
   undecaprenyldiphosphonato-N-acetylmuramoyl-L-alanyl-D-gamma-glutamyl-L-lysyl-D-alanyl-D-alanine + UMP(2-) ⇌ UDP-N-acetyl-alpha-D-muramoyl-L-alanyl-gamma-D-glutamyl-L-lysyl-D-alanyl-D-alanine + ditrans,octacis-undecaprenyl phosphate  (intracellular)
   Genes: plu3657
   KEGG R05629

11. UDP-N-acetylmuramoyl-L-alanyl-gamma-D-glutamyl-meso-2,6-diaminopimeloyl-D-alanyl-D-alanine:undecaprenyl-phosphate phospho-N-acetylmuramoyl-pentapeptide-transferase (MNXR36199_i), EC 2.7.8.13
   UDP-N-acetylmuramoyl-L-alanyl-D-glutamyl-6-carboxy-L-lysyl-D-alanyl-D-alanine + ditrans,octacis-undecaprenyl phosphate ⇌ N-acetylmuramoyl-L-alanyl-D-glutamyl-meso-2,6-diaminopimelyl-D-alanyl-D-alanine-diphosphoundecaprenol + UMP(2-)  (intracellular)
   Genes: plu3657
   KEGG R05630

12. UDP-N-acetyl-D-glucosamine:undecaprenyl-diphospho-N-acetylmuramoyl-L-alanyl-gamma-D-glutamyl-meso-2,6-diaminopimeloyl-D-alanyl-D-alanine 4-beta-N-acetylglucosaminlytransferase (MNXR55985_i), EC 2.4.1.227
   H(+) + N-acetylmuramoyl-L-alanyl-D-glutamyl-meso-2,6-diaminopimelyl-D-alanyl-D-alanine-diphosphoundecaprenyl-N-acetylglucosamine + UDP ⇌ N-acetylmuramoyl-L-alanyl-D-glutamyl-meso-2,6-diaminopimelyl-D-alanyl-D-alanine-diphosphoundecaprenol + UDP-N-acetyl-alpha-D-glucosamine(2-)  (intracellular)
   Genes: plu3654
   KEGG R05032, R06174

13. Phosphoenolpyruvate:UDP-N-acetyl-D-glucosamine 1-carboxyvinyl-transferase (MNXR55980_i), EC 2.5.1.7
   UDP-N-acetyl-alpha-D-glucosamine(2-) + phosphoenolpyruvate ⇌ UDP-N-acetyl-3-O-(1-carboxylatovinyl)-alpha-D-glucosamine + phosphate  (intracellular)
   Genes: plu4028
   KEGG R00660

14. UDP-N-acetyl-D-glucosamine:N-acetyl-alpha-D-muramyl(oyl-L-Ala-gamma-D-Glu-L-Lys-D-Ala-D-Ala)-diphosphoundecaprenol 4-beta-N-acetylglucosaminlytransferase (MNXR55984_i), EC 2.4.1.227
   H(+) + undecaprenyldiphosphonato-N-acetyl-(N-acetylglucosaminyl)muramoyl-L-alanyl-gamma-D-glutamyl-L-lysyl-D-alanyl-D-alanine + UDP ⇌ undecaprenyldiphosphonato-N-acetylmuramoyl-L-alanyl-D-gamma-glutamyl-L-lysyl-D-alanyl-D-alanine + UDP-N-acetyl-alpha-D-glucosamine(2-)  (intracellular)
   Genes: plu3654
   KEGG R05662, R06173